D-ribose degradation in Exophiala mesophila

Class: Carbohydrate metabolism. Proteins placed by automatic annotation (unreviewed entries).

Sub-pathway: D-ribose 5-phosphate from beta-D-ribopyranose
Step 2 of 2: ribokinase (EC 2.7.1.15). Genes: PV10_04022 (A0A0D2A0Z7), PV10_00089 (A0A0D2AB76)
  D-ribose + ATP = D-ribose 5-phosphate + ADP + H(+) [RHEA:13697]
